XMP biosynthesis via de novo pathway in Hydrogenovibrio marinus

Class: Purine metabolism. Proteins placed by automatic annotation (unreviewed entries).

Sub-pathway: XMP from IMP
Step 1 of 1: IMP dehydrogenase (EC 1.1.1.205). Genes: guaB (EI16_09875, A0A067A2F9)
  IMP + NAD(+) + H2O = XMP + NADH + H(+) [RHEA:11708]
